A KEGG organism pathway
Organism: Micromonospora robiginosa (Prokaryotes > Bacteria > Actinomycetota > Micromonospora)
Derived from the reference map by orthology, which does not show that the pathway is active here.

Reaction sequence 1
(1) D-Glyceraldehyde 3-phosphate + Pyruvate <=> 1-Deoxy-D-xylulose 5-phosphate. Pyruvate + D-Glyceraldehyde 3-phosphate <=> 1-Deoxy-D-xylulose 5-phosphate + CO2 (R05636, EC 2.2.1.7). Catalysed by 1-deoxy-D-xylulose-5-phosphate synthase: dxs (H1D33_14845).
(2) 1-Deoxy-D-xylulose 5-phosphate => 2-C-Methyl-D-erythritol 4-phosphate. 2-C-Methyl-D-erythritol 4-phosphate + NADP+ <=> 1-Deoxy-D-xylulose 5-phosphate + NADPH + H+ (R05688, EC 1.1.1.267). Catalysed by 1-deoxy-D-xylulose-5-phosphate reductoisomerase: dxr (H1D33_13930).
(3) 2-C-Methyl-D-erythritol 4-phosphate => 4-(Cytidine 5'-diphospho)-2-C-methyl-D-erythritol. 2-C-Methyl-D-erythritol 4-phosphate + CTP <=> 4-(Cytidine 5'-diphospho)-2-C-methyl-D-erythritol + Diphosphate (R05633, EC 2.7.7.60). Catalysed by 2-C-methyl-D-erythritol 4-phosphate cytidylyltransferase: ispD (H1D33_05165).
(4) 4-(Cytidine 5'-diphospho)-2-C-methyl-D-erythritol => 2-Phospho-4-(cytidine 5'-diphospho)-2-C-methyl-D-erythritol. 4-(Cytidine 5'-diphospho)-2-C-methyl-D-erythritol + ATP <=> 2-Phospho-4-(cytidine 5'-diphospho)-2-C-methyl-D-erythritol + ADP (R05634, EC 2.7.1.148). Catalysed by 4-diphosphocytidyl-2-C-methyl-D-erythritol kinase: H1D33_10315.
(5) 2-Phospho-4-(cytidine 5'-diphospho)-2-C-methyl-D-erythritol => 2-C-Methyl-D-erythritol 2,4-cyclodiphosphate. 2-Phospho-4-(cytidine 5'-diphospho)-2-C-methyl-D-erythritol <=> 2-C-Methyl-D-erythritol 2,4-cyclodiphosphate + CMP (R05637, EC 4.6.1.12). Catalysed by 2-C-methyl-D-erythritol 2,4-cyclodiphosphate synthase: ispF (H1D33_05160).
(6) 2-C-Methyl-D-erythritol 2,4-cyclodiphosphate => 1-Hydroxy-2-methyl-2-butenyl 4-diphosphate. 2-C-Methyl-D-erythritol 2,4-cyclodiphosphate + 2 Reduced ferredoxin <=> 1-Hydroxy-2-methyl-2-butenyl 4-diphosphate + H2O + 2 Oxidized ferredoxin (R08689, EC 1.17.7.1). Catalysed by (E)-4-hydroxy-3-methylbut-2-enyl-diphosphate synthase: ispG (H1D33_13940). Alternatively: 1-Hydroxy-2-methyl-2-butenyl 4-diphosphate + H2O + Oxidized flavodoxin <=> 2-C-Methyl-D-erythritol 2,4-cyclodiphosphate + Reduced flavodoxin (R10859, EC 1.17.7.3). Catalysed by (E)-4-hydroxy-3-methylbut-2-enyl-diphosphate synthase: ispG.
(7) 1-Hydroxy-2-methyl-2-butenyl 4-diphosphate => Isopentenyl diphosphate. 1-Hydroxy-2-methyl-2-butenyl 4-diphosphate + 2 Reduced ferredoxin + 2 H+ <=> Isopentenyl diphosphate + 2 Oxidized ferredoxin + H2O (R05884, EC 1.17.7.4). Catalysed by 4-hydroxy-3-methylbut-2-en-1-yl diphosphate reductase: H1D33_10980.
(8) Isopentenyl diphosphate <=> Dimethylallyl diphosphate (R01123, EC 5.3.3.2). Catalysed by isopentenyl-diphosphate Delta-isomerase: idi (H1D33_08005).

Reaction sequence 2
(1) Dimethylallyl diphosphate + Isopentenyl diphosphate => Geranyl diphosphate. Dimethylallyl diphosphate + Isopentenyl diphosphate <=> Diphosphate + Geranyl diphosphate (R01658, EC 2.5.1.1). Catalysed by geranylgeranyl diphosphate synthase, type I: H1D33_08015, H1D33_24635, H1D33_28180; geranylgeranyl diphosphate synthase, type II: H1D33_18565.
(2) Geranyl diphosphate + Isopentenyl diphosphate => trans,trans-Farnesyl diphosphate. Geranyl diphosphate + Isopentenyl diphosphate <=> Diphosphate + trans,trans-Farnesyl diphosphate (R02003, EC 2.5.1.10). Catalysed by geranylgeranyl diphosphate synthase, type I: H1D33_08015, H1D33_24635, H1D33_28180; geranylgeranyl diphosphate synthase, type II: H1D33_18565.
(3) trans,trans-Farnesyl diphosphate + Isopentenyl diphosphate => Geranylgeranyl diphosphate. trans,trans-Farnesyl diphosphate + Isopentenyl diphosphate <=> Diphosphate + Geranylgeranyl diphosphate (R02061, EC 2.5.1.29). Catalysed by geranylgeranyl diphosphate synthase, type I: H1D33_08015, H1D33_24635, H1D33_28180; geranylgeranyl diphosphate synthase, type II: H1D33_18565.

Further reactions
* Acetyl-CoA <=> Acetoacetyl-CoA. 2 Acetyl-CoA <=> CoA + Acetoacetyl-CoA (R00238, EC 2.3.1.9). Catalysed by acetyl-CoA C-acetyltransferase: H1D33_01015, H1D33_07795, H1D33_11170.
* trans-Anhydromevalonate 5-phosphate => Isopentenyl phosphate. trans-Anhydromevalonate 5-phosphate <=> Isopentenyl phosphate + CO2 (R12895, EC 4.1.1.126). Catalysed by flavin prenyltransferase: H1D33_08530.
* Geranyl diphosphate + Isopentenyl diphosphate => 2-cis,6-trans-Farnesyl diphosphate. Geranyl diphosphate + Isopentenyl diphosphate <=> 2-cis,6-trans-Farnesyl diphosphate + Diphosphate (R08528, EC 2.5.1.68). Catalysed by short-chain Z-isoprenyl diphosphate synthase: H1D33_10890, uppS (H1D33_25305).
* 2-cis,6-trans-Farnesyl diphosphate => trans,polycis-Polyprenyl diphosphate. 2-cis,6-trans-Farnesyl diphosphate + n Isopentenyl diphosphate <=> n Diphosphate + trans,polycis-Polyprenyl diphosphate (R09731, EC 2.5.1.88). Catalysed by trans,polycis-polyprenyl diphosphate synthase: H1D33_29935.
* 1-Hydroxy-2-methyl-2-butenyl 4-diphosphate => Dimethylallyl diphosphate. Dimethylallyl diphosphate + 2 Oxidized ferredoxin + H2O <=> 1-Hydroxy-2-methyl-2-butenyl 4-diphosphate + 2 Reduced ferredoxin + 2 H+ (R08210, EC 1.17.7.4). Catalysed by 4-hydroxy-3-methylbut-2-en-1-yl diphosphate reductase: H1D33_10980.

Name of this pathway: Terpenoid backbone biosynthesis - Micromonospora robiginosa
KEGG pathway mfeu00900
Class: Metabolism > Metabolism of terpenoids and polyketides

Terpenoids, also known as isoprenoids, are a large class of natural products consisting of isoprene (C5) units. There are two biosynthetic pathways, the mevalonate pathway and the non-mevalonate pathway or the MEP/DOXP pathway, for the terpenoid building blocks: isopentenyl diphosphate (IPP) and dimethylallyl diphosphate (DMAPP). The action of prenyltransferases then generates higher-order building blocks: geranyl diphosphate (GPP), farsenyl diphosphate (FPP), and geranylgeranyl diphosphate (GGPP), which are the precursors of monoterpenoids (C10), sesquiterpenoids (C15), and diterpenoids (C20), respectively. Condensation of these building blocks gives rise to the precursors of sterols (C30) and carotenoids (C40). The MEP/DOXP pathway is absent in higher animals and fungi, but in green plants the MEP/DOXP and mevalonate pathways co-exist in separate cellular compartments. The MEP/DOXP pathway, operating in the plastids, is responsible for the formation of essential oil monoterpenes and linalyl acetate, some sesquiterpenes, diterpenes, and carotenoids and phytol. The mevalonate pathway, operating in the cytosol, gives rise to triterpenes, sterols, and most sesquiterpenes.

Modules complete in this genome
* C10-C20 isoprenoid biosynthesis, bacteria (M00364)
* C10-C20 isoprenoid biosynthesis, archaea (M00365)
* C5 isoprenoid biosynthesis, non-mevalonate pathway (M00096)
